Organism: Citrus clementina
Source: MapMan bin assignment (PLAZA 5.0)

Genes assigned to this bin (2):
- LOC18037616 (COMPASS-like H3K4 histone methylase component WDR5A)
- LOC18046877 (COMPASS-like H3K4 histone methylase component WDR5B)

MapMan bin: Chromatin organisation > post-translational histone modification > histone lysine methylation > COMPASS histone trimethylation complex > component WDR5
Identifier: 12.3.3.1.3
Parent bin: Chromatin organisation > post-translational histone modification > histone lysine methylation > COMPASS histone trimethylation complex
